Lipoate biosynthesis in Pusillimonas T7-7

Genome GCF_000209655.1 (Betaproteobacteria); 3 of 3 orthologous groups present.

- LipA, Lipoate synthase (COG0320; EC 2.8.1.8): PT7_RS15905 (WP_013744321.1, 330 aa)
- LipB, Lipoate-protein ligase B (COG0321; EC 2.3.1.181): PT7_RS15895 (WP_013744319.1, 225 aa)
- LplA, Lipoate-protein ligase A (COG0095; EC 6.3.1.20): PT7_RS02645 (WP_013741630.1, 242 aa)
